A KEGG organism pathway
Organism: Diaphorobacter ruginosibacter (Prokaryotes > Bacteria > Betaproteobacteria > Diaphorobacter)
Derived from the reference map by orthology, which does not show that the pathway is active here.
Only part of this genome's gene assignments is listed here.

[Reaction sequence 1]
Step 1: L-Serine <=> O-Acetyl-L-serine. L-Serine + Acetyl-CoA <=> O-Acetyl-L-serine + CoA (R00586, EC 2.3.1.30). Catalysed by serine O-acetyltransferase: cysE (H9K76_06830).
Step 2: O-Acetyl-L-serine + Hydrogen sulfide => L-Cysteine. O-Acetyl-L-serine + Hydrogen sulfide <=> L-Cysteine + Acetate (R00897, EC 2.5.1.47). Catalysed by cysteine synthase: H9K76_06025.

[Further reactions]
* S-Adenosyl-L-methionine => S-Adenosylmethioninamine. S-Adenosyl-L-methionine + H+ <=> S-Adenosylmethioninamine + CO2 (R00178, EC 4.1.1.50). Catalysed by S-adenosylmethionine decarboxylase: speD (H9K76_04480).
* 5'-Methylthioadenosine => 5-Methylthio-D-ribose. 5'-Methylthioadenosine + H2O <=> Adenine + 5-Methylthio-D-ribose (R01401, EC 3.2.2.9). Catalysed by adenosylhomocysteine nucleosidase: H9K76_22005.
* 5'-Methylthioadenosine => S-Methyl-5-thio-D-ribose 1-phosphate. 5'-Methylthioadenosine + Orthophosphate <=> Adenine + S-Methyl-5-thio-D-ribose 1-phosphate (R01402, EC 2.4.2.28). Catalysed by purine-nucleoside/S-methyl-5'-thioadenosine phosphorylase / adenosine deaminase: pgeF (H9K76_11305).
* 2-Hydroxy-3-keto-5-methylthiopentenyl-1-phosphate => 1,2-Dihydroxy-5-(methylthio)pent-1-en-3-one. 2-Hydroxy-3-keto-5-methylthiopentenyl-1-phosphate + H2O <=> 1,2-Dihydroxy-5-(methylthio)pent-1-en-3-one + Orthophosphate (R07394, EC 3.1.3.87). Catalysed by 2-hydroxy-3-keto-5-methylthiopentenyl-1-phosphate phosphatase: H9K76_23045.
* 4-Phospho-L-aspartate => L-Aspartate 4-semialdehyde. L-Aspartate 4-semialdehyde + Orthophosphate + NADP+ <=> 4-Phospho-L-aspartate + NADPH + H+ (R02291, EC 1.2.1.11). Catalysed by aspartate-semialdehyde dehydrogenase: asd (H9K76_17290).
* L-Aspartate 4-semialdehyde <=> L-Homoserine. L-Homoserine + NAD+ <=> L-Aspartate 4-semialdehyde + NADH + H+ (R01773, EC 1.1.1.3). Catalysed by homoserine dehydrogenase: H9K76_20500.
* L-Aspartate 4-semialdehyde <=> L-Homoserine. L-Homoserine + NADP+ <=> L-Aspartate 4-semialdehyde + NADPH + H+ (R01775, EC 1.1.1.3). Catalysed by homoserine dehydrogenase: H9K76_20500.
* L-Homocysteine => L-Methionine. 5-Methyltetrahydropteroyltri-L-glutamate + L-Homocysteine <=> Tetrahydropteroyltri-L-glutamate + L-Methionine (R04405, EC 2.1.1.14). Catalysed by 5-methyltetrahydropteroyltriglutamate--homocysteine methyltransferase: metE (H9K76_12290).
* S-Adenosyl-L-homocysteine => S-Ribosyl-L-homocysteine. S-Adenosyl-L-homocysteine + H2O <=> S-Ribosyl-L-homocysteine + Adenine (R00194, EC 3.2.2.9). Catalysed by adenosylhomocysteine nucleosidase: H9K76_22005.
* S-Adenosyl-L-methionine => S-Adenosyl-L-homocysteine. S-Adenosyl-L-methionine + DNA cytosine <=> S-Adenosyl-L-homocysteine + 5-Methylcytosine in DNA (R04858, EC 2.1.1.37). Catalysed by DNA (cytosine-5)-methyltransferase 1: H9K76_12950.
* 3-Sulfino-L-alanine => 3-Sulfinylpyruvate. 3-Sulfino-L-alanine + 2-Oxoglutarate <=> 3-Sulfinylpyruvate + L-Glutamate (R02619, EC 2.6.1.1). Catalysed by aspartate aminotransferase: H9K76_10235.
* L-Cysteine <=> Mercaptopyruvate. L-Cysteine + 2-Oxoglutarate <=> Mercaptopyruvate + Glutamate (R00896, EC 2.6.1.1). Catalysed by aspartate aminotransferase: H9K76_10235.
* L-Cysteate <=> 3-Sulfopyruvate. L-Cysteate + 2-Oxoglutarate <=> 3-Sulfopyruvate + L-Glutamate (R02433, EC 2.6.1.1). Catalysed by aspartate aminotransferase: H9K76_10235.
* O-Phospho-L-serine <=> 3-Phosphonooxypyruvate. O-Phospho-L-serine + 2-Oxoglutarate <=> 3-Phosphonooxypyruvate + L-Glutamate (R04173, EC 2.6.1.52). Catalysed by phosphoserine aminotransferase: serC (H9K76_12985).
* O-Phospho-L-serine => L-Cysteine. O-Phospho-L-serine + Hydrogen sulfide <=> L-Cysteine + Orthophosphate (R07274, EC 2.5.1.47). Catalysed by cysteine synthase: H9K76_06025.
* O-Acetyl-L-serine => S-Sulfo-L-cysteine. O-Acetyl-L-serine + Thiosulfate <=> S-Sulfo-L-cysteine + Acetate (R03132, EC 2.5.1.144). Catalysed by S-sulfo-L-cysteine synthase (O-acetyl-L-serine-dependent): cysM (H9K76_06435).
* (2R)-3-Sulfolactate <=> 3-Sulfopyruvate. (2R)-3-Sulfolactate + NAD+ <=> 3-Sulfopyruvate + NADH + H+ (R07136, EC 1.1.1.37). Catalysed by malate dehydrogenase: H9K76_07320.

This pathway is Cysteine and methionine metabolism - Diaphorobacter ruginosibacter.
KEGG pathway drg00270
Class: Metabolism > Amino acid metabolism

[Modules complete in this genome]
* Cysteine biosynthesis, serine => cysteine (M00021)
